Organism: Carpinus fangiana
Source: MapMan bin assignment (PLAZA 5.0)

Phosphatidylinositol kinase component (1):
Cfa026368

Regulatory component RAPTOR (2):
Cfa024140, Cfa017080

Regulatory component LST8 (2):
Cfa016861, Cfa022040

MapMan bin: Multi-process regulation > TOR (Target Of Rapamycin) signalling > TORC complex
Identifier: 27.10.1
Parent bin: Multi-process regulation > TOR (Target Of Rapamycin) signalling
Child terms with annotated genes: Multi-process regulation > TOR (Target Of Rapamycin) signalling > TORC complex > phosphatidylinositol kinase component TOR (1); Multi-process regulation > TOR (Target Of Rapamycin) signalling > TORC complex > regulatory component RAPTOR (2); Multi-process regulation > TOR (Target Of Rapamycin) signalling > TORC complex > regulatory component LST8 (2)
